Pathway: Nitrogen metabolism - Haemophilus haemolyticus
KEGG pathway hhz00910
Organism: Haemophilus haemolyticus (Prokaryotes > Bacteria > other Gammaproteobacteria > Haemophilus)
The steps and any description are KEGG's general ones. This genome's genes are matched to them by orthology.
Class: Metabolism > Energy metabolism

## Dissimilatory nitrate reduction, nitrate => ammonia (module M00530, partly present)
Step 1: Nitrate => Nitrite. Nitrite + Acceptor + H2O <=> Nitrate + Reduced acceptor (R00798, EC 1.7.99.-). Catalysed by nitrate reductase (cytochrome): napA (NCTC10839_00136); nitrate reductase (cytochrome), electron transfer subunit: napB (NCTC10839_00133). Alternatively: 2 Ferrocytochrome + Nitrate <=> 2 Ferricytochrome + Nitrite + H2O (R03071, EC 1.9.6.1). Catalysed by nitrate reductase (cytochrome): napA.
Step 2: Nitrite => Ammonia. Ammonia + 2 H2O + 6 Ferricytochrome c <=> Nitrite + 6 Ferrocytochrome c + 6 H+ (R05712, EC 1.7.2.2). Catalysed by nitrite reductase (cytochrome c-552): nrfA (NCTC10839_00746).

## Further reactions
  Nitric oxide => Nitrous oxide. 2 Nitric oxide + 2 Ferrocytochrome c + 2 H+ <=> Nitrous oxide + 2 Ferricytochrome c + H2O (R00294, EC 1.7.2.5). Catalysed by nitric oxide reductase subunit B: norB (NCTC10839_00360).
  Carbamoyl phosphate => Carbamate. ATP + Carbamate <=> ADP + Carbamoyl phosphate (R01395, EC 2.7.2.2). Catalysed by carbamate kinase: arcC1 (NCTC10839_00454).
  Ammonia => L-Glutamine. ATP + L-Glutamate + Ammonia <=> ADP + Orthophosphate + L-Glutamine (R00253, EC 6.3.1.2). Catalysed by glutamine synthetase: glnA (NCTC10839_00779).
  L-Glutamate <=> Ammonia. L-Glutamate + NADP+ + H2O <=> 2-Oxoglutarate + Ammonia + NADPH + H+ (R00248, EC 1.4.1.4). Catalysed by glutamate dehydrogenase (NADP+): gdhA (NCTC10839_01769).
  CO2 => HCO3-. HCO3- + H+ <=> CO2 + H2O (R10092, EC 4.2.1.1). Catalysed by carbonic anhydrase: can (NCTC10839_01391).
  Hydroxylamine => Ammonia. Ammonia + NAD+ + H2O <=> Hydroxylamine + NADH + H+ (R00143, EC 1.7.99.1). Catalysed by hydroxylamine reductase: hcp (NCTC10839_00452).
